DUMP biosynthesis in Alternaria atra

Class: Pyrimidine metabolism. Proteins placed by automatic annotation (unreviewed entries).

Sub-pathway: dUMP from dCTP (dUTP route)
Step 2 of 2: dUTP diphosphatase (EC 3.6.1.23). Genes: ALTATR162_LOCUS7046 (A0A8J2N355)
  dUTP + H2O = dUMP + diphosphate + H(+) [RHEA:10248]
